Organism: Morus notabilis
Source: PlantRegMap
Method: promoter motif matches that lie in conserved elements or pass the FunTFBS conservation filter

Targets with a functional binding site (FunTFBS) (14):
hypothetical, L484_001634, L484_003357, L484_006871, L484_009505, L484_013229, L484_014148, L484_018461, L484_022534, L484_023383, L484_024308, L484_025115, L484_025502, L484_025862

Targets with a motif in a conserved element (29):
L484_021433, L484_005261, L484_021421, L484_009665, L484_008204, L484_014001, L484_026965, L484_015467, L484_010015, L484_026232, L484_011251, L484_021324, L484_004819, L484_004579, L484_011718, L484_017807, L484_013495, L484_024519, L484_026903, L484_023154, L484_014286, L484_020860, L484_026714, L484_026601, L484_010752,
L484_020485, L484_008270, L484_008900, L484_006696

Regulon: L484_017965 targets
